L-isoleucine biosynthesis in Sanguibacter gelidistatuariae

Class: Amino-acid biosynthesis. Proteins placed by automatic annotation (unreviewed entries).

Sub-pathway: 2-oxobutanoate from L-threonine
Step 1 of 1: threonine ammonia-lyase (EC 4.3.1.19). Genes: SAMN05216410_2549 (A0A1G6QHI7)
  L-threonine = 2-oxobutanoate + NH4(+) [RHEA:22108]

Sub-pathway: 2-oxobutanoate from pyruvate
Step 1 of 3: (R)-citramalate synthase (EC 2.3.3.21). Genes: SAMN05216410_3583 (A0A1G6WAH7)
  pyruvate + acetyl-CoA + H2O = (3R)-citramalate + CoA + H(+) [RHEA:19045]

Sub-pathway: L-isoleucine from 2-oxobutanoate
Step 1 of 4: acetolactate synthase (EC 2.2.1.6). Genes: SAMN05216410_3574 (A0A1G6W6B1), SAMN05216410_3575 (A0A1G6W6Z5)
  2 pyruvate + H(+) = (2S)-2-acetolactate + CO2 [RHEA:25249]
Step 2 of 4: ketol-acid reductoisomerase (NADP(+)) (EC 1.1.1.86); ketol-acid reductoisomerase [NAD(P)(+)] (EC 1.1.1.383). Genes: ilvC (SAMN05216410_3576, A0A1G6W745)
  (2R)-2,3-dihydroxy-3-methylbutanoate + NADP(+) = (2S)-2-acetolactate + NADPH + H(+) [RHEA:22068]
  (2R,3R)-2,3-dihydroxy-3-methylpentanoate + NADP(+) = (S)-2-ethyl-2-hydroxy-3-oxobutanoate + NADPH + H(+) [RHEA:13493]
Step 3 of 4: dihydroxy-acid dehydratase (EC 4.2.1.9). Genes: ilvD (SAMN05216410_3571, A0A1G6W631)
  (2R)-2,3-dihydroxy-3-methylbutanoate = 3-methyl-2-oxobutanoate + H2O [RHEA:24809]
  (2R,3R)-2,3-dihydroxy-3-methylpentanoate = (S)-3-methyl-2-oxopentanoate + H2O [RHEA:27694]
Step 4 of 4: branched-chain-amino-acid transaminase (EC 2.6.1.42). Genes: SAMN05216410_3582 (A0A1G6W882)
  L-valine + 2-oxoglutarate = 3-methyl-2-oxobutanoate + L-glutamate [RHEA:24813]
  L-leucine + 2-oxoglutarate = 4-methyl-2-oxopentanoate + L-glutamate [RHEA:18321]
  L-isoleucine + 2-oxoglutarate = (S)-3-methyl-2-oxopentanoate + L-glutamate [RHEA:24801]
